# LOC101501438 targets

Organism: Cicer arietinum
Source: PlantRegMap
Method: promoter motif matches that lie in conserved elements or pass the FunTFBS conservation filter

Targets with a functional binding site (FunTFBS) (5):
LOC101489720, LOC101496080, LOC101496713, LOC101512926, LOC105851231

Targets with a motif in a conserved element (16):
LOC101497238, LOC105852402, LOC101489335, LOC101488502, LOC101512687, LOC101512270, LOC101513832, LOC105851117, LOC101502381, LOC101511547, LOC101503011, LOC101513960, LOC105851068, LOC101508549, LOC101515182, LOC101504351

Product: squamosa promoter-binding-like protein 8
